Protein modification > phosphorylation > protein aspartate phosphatase superfamily > FCP phosphatase families > subcluster I phosphatase
Gossypium hirsutum, MapMan bin assignment (PLAZA 5.0)

Identifier: 18.4.26.1.7
Parent bin: Protein modification > phosphorylation > protein aspartate phosphatase superfamily > FCP phosphatase families

Genes assigned to this bin (6):
- Gohir.A07G067700
- Gohir.A09G008700
- Gohir.D11G065100
- Gohir.D07G072300
- Gohir.D09G008000
- Gohir.A11G061000
